Sbds
Organism: Mus musculus (translated from human by orthology)
Identifier: P70122
Protein name: Ribosome maturation protein SBDS

Regulation collected from pathway and interaction resources:
1. Ar (Androgen receptor) regulates transcription of Sbds [HTRIdb; PMID 20610535]